UDP-alpha-D-glucuronate biosynthesis in Podarcis muralis

Class: Nucleotide-sugar biosynthesis. Proteins placed by automatic annotation (unreviewed entries).

Sub-pathway: UDP-alpha-D-glucuronate from UDP-alpha-D-glucose
Step 1 of 1: UDP-glucose 6-dehydrogenase (EC 1.1.1.22). Genes: UGDH (A0A670JBL9)
  UDP-alpha-D-glucose + 2 NAD(+) + H2O = UDP-alpha-D-glucuronate + 2 NADH + 3 H(+) [RHEA:23596]
